Organism: Ruegeria arenilitoris. Proteins placed by automatic annotation (unreviewed entries).

Member: phosphatidylglycerol--prolipoprotein diacylglyceryl transferase (EC 2.5.1.145). Genes: lgt (RUA8715_03183, A0A238KYN0)
  L-cysteinyl-[prolipoprotein] + a 1,2-diacyl-sn-glycero-3-phospho-(1'-sn-glycerol) = an S-1,2-diacyl-sn-glyceryl-L-cysteinyl-[prolipoprotein] + sn-glycerol 1-phosphate + H(+) [RHEA:56712]

Pathway: lipoprotein biosynthesis (diacylglyceryl transfer) (protein modification) in Ruegeria arenilitoris.
